Fatty acid beta-oxidation in Vigna angularis var. angularis

Class: Lipid metabolism. Proteins placed by automatic annotation (unreviewed entries).

Member: enoyl-CoA hydratase (EC 4.2.1.17); 3-hydroxybutyryl-CoA epimerase (EC 5.1.2.3); Delta(3)-Delta(2)-enoyl-CoA isomerase (EC 5.3.3.8). Genes: Vigan.01G521000 (VIGAN_01521000, A0A0S3R960), Vigan.01G520700 (VIGAN_01520700, A0A0S3R9F7), Vigan.11G246900 (VIGAN_11246900, A0A0S3TCL7)
  a (3S)-3-hydroxyacyl-CoA = a (2E)-enoyl-CoA + H2O [RHEA:16105]
  a 4-saturated-(3S)-3-hydroxyacyl-CoA = a (3E)-enoyl-CoA + H2O [RHEA:20724]
  (3S)-3-hydroxybutanoyl-CoA = (3R)-3-hydroxybutanoyl-CoA [RHEA:21760]
  a (3E)-enoyl-CoA = a 4-saturated (2E)-enoyl-CoA [RHEA:45228]
  a (3Z)-enoyl-CoA = a 4-saturated (2E)-enoyl-CoA [RHEA:45900]
Other members. Genes: Vigan.08G000900 (VIGAN_08000900, A0A0S3SKY0)
